EMBL GEMs Domibacillus tundrae PAMC 80007: Tyrosine metabolism
Organism: Domibacillus tundrae PAMC 80007
3 reactions and 1 gene.
The model file names no subsystems; reactions are grouped by the subsystem or pathway that their identifiers have in BiGG, VMH, KEGG or MetaCyc, so a group may be only a fragment of its pathway.

1. 4 carboxy 2 hydroxymuconate 6 semialdehyde dehydrogenase, EC 1.2.1.60
   H2O + NAD+ + 2-Hydroxy-5-carboxymethylmuconate-Semialdehyde => 2 H+ + NADH + 5-Carboxymethyl-2-hydroxymuconate  (cytosol)

2. 5 carboxymethyl 2 hydroxymuconate delta isomerase, EC 5.3.3.10
   5-Carboxymethyl-2-hydroxymuconate => 5-Carboxy-2-oxohept-3-enedioate  (cytosol)

3. 2-hydroxyhepta-2,4-diene-1,7-dioate isomerase
   2-Hydroxyhepta-2-4-dienedioate <=> 2-Oxohept-3-ene-1,7-dioate  (cytosol)
   Genes: WP_046179956.1